Pathway: RNA degradation - Gulosibacter molinativorax
KEGG pathway gmn03018
Organism: Gulosibacter molinativorax (Prokaryotes > Bacteria > Actinomycetota > Gulosibacter)
Derived from the reference map by orthology, which does not show that the pathway is active here.
Class: Genetic Information Processing > Folding, sorting and degradation

## Genes
- rng (GMOLON4_244): Ribonuclease G [K08300; EC 3.1.26.12]
- eno (GMOLON4_1451): Enolase [K01689; EC 4.2.1.11]
- pnp (GMOLON4_1092): Polyribonucleotide nucleotidyltransferase [K00962; EC 2.7.7.8]
- deaD (GMOLON4_560): ATP-dependent RNA helicase DeaD [K05592; EC 5.6.2.7]
- recQ (GMOLON4_2167): ATP-dependent DNA helicase [K03654; EC 5.6.2.4]
- rho (GMOLON4_1141): Transcription termination factor Rho [K03628]
- rnj (GMOLON4_321): Ribonuclease J [K12574; EC 3.1.-.-]
- dnaK (GMOLON4_2547): Chaperone protein DnaK [K04043]
- groL (GMOLON4_3224): 60 kDa chaperonin [K04077; EC 5.6.1.7]
- ppk (GMOLON4_3173): Polyphosphate kinase [K00937; EC 2.7.4.1]
- ppk2 (GMOLON4_537): Polyphosphate kinase 2 [K22468; EC 2.7.4.34]
- pcnA (GMOLON4_2449): Putative RNA nucleotidyltransferase [K00974; EC 2.7.7.72, 3.1.3.-, 3.1.4.-]
